GDP-L-fucose biosynthesis via de novo pathway in Kribbella antibiotica

Class: Nucleotide-sugar biosynthesis. Proteins placed by automatic annotation (unreviewed entries).

Sub-pathway: GDP-L-fucose from GDP-alpha-D-mannose
Step 2 of 2: GDP-L-fucose synthase (EC 1.1.1.271). Genes: fcl (E1263_09805, A0A4R4ZPU9)
  GDP-beta-L-fucose + NADP(+) = GDP-4-dehydro-alpha-D-rhamnose + NADPH + H(+) [RHEA:18885]
